Organism: Variimorphobacter saccharofermentans. Proteins placed by automatic annotation (unreviewed entries).

Sub-pathway: UDP-alpha-D-glucuronate from UDP-alpha-D-glucose
Step 1 of 1: UDP-glucose 6-dehydrogenase (EC 1.1.1.22). Genes: H0486_14435 (A0A839K2D2)
  UDP-alpha-D-glucose + 2 NAD(+) + H2O = UDP-alpha-D-glucuronate + 2 NADH + 3 H(+) [RHEA:23596]

Pathway: UDP-alpha-D-glucuronate biosynthesis (nucleotide-sugar biosynthesis) in Variimorphobacter saccharofermentans.
